Pseudomonas monteilii NMI6266_12
================================

Carbohydrate-active enzymes of this genome, by CAZy family (locus or protein name [GenBank protein]).
Taxonomy ID: 76759
Lineage: cellular organisms; Bacteria; Pseudomonadati; Pseudomonadota; Gammaproteobacteria; Pseudomonadales; Pseudomonadaceae; Pseudomonas; Pseudomonas putida group
Glycoside Hydrolases (GH) in 34 proteins; GlycosylTransferases (GT) in 44 proteins; Polysaccharide Lyases (PL) in 2 proteins; Carbohydrate Esterases (CE) in 2 proteins; Carbohydrate-Binding Modules (CBM) in 7 proteins

GH3
  LU662_023870 (BglX) [WJR38393.1]
  LU662_008865 (NagZ) [WJR42230.1]
GH13
  LU662_018005 [WJR37305.1]
  LU662_017970 [WJR37298.1]
  LU662_018000 (TreS) [WJR37304.1]
  LU662_012820 (TreS) [WJR41831.1]
GH15
  LU662_017935 [WJR37291.1]
GH17
  LU662_006860 [WJR40733.1]
GH17+GT2
  LU662_005670 [WJR40509.1]
GH23
  LU662_005210 (MltF) [WJR40420.1]
  LU662_008795 [WJR41083.1]
  LU662_009935 [WJR41295.1]
  LU662_014475 [WJR42141.1]
GH23+CBM50+CBM50
  LU662_018900 [WJR37473.1]
GH24
  LU662_009160 [WJR41154.1]
GH28
  LU662_017365 [WJR37185.1]
GH50
  LU662_022695 [WJR38178.1]
GH73
  LU662_020025 (FlgJ) [WJR37690.1]
GH77
  LU662_017965 (MalQ) [WJR37297.1]
GH102
  LU662_026855 [WJR38957.1]
GH103
  LU662_025920 [WJR38779.1]
  LU662_025955 (MltB) [WJR38786.1]
GH148
  LU662_013400 [WJR41941.1]
GH186
  LU662_027145 [WJR39012.1]
GHnc
  LU662_018380 [WJR37377.1]
  LU662_023390 [WJR38316.1]
  LU662_022005 [WJR38059.1]
  LU662_008050 (MltG) [WJR40953.1]
  LU662_025950 [WJR38785.1]
GT2
  LU662_020005 [WJR37686.1]
  LU662_019985 [WJR37682.1]
  LU662_024640 [WJR38539.1]
  LU662_013435 [WJR41948.1]
  LU662_028640 [WJR39291.1]
  LU662_007410 [WJR42226.1]
  LU662_013450 [WJR41951.1]
  LU662_027140 (MdoH) [WJR39011.1]
  LU662_007405 [WJR40836.1]
  LU662_013425 [WJR41946.1]
  LU662_007380 [WJR40832.1]
  LU662_012120 [WJR41700.1]
GT2+GT2+GTnc
  LU662_020010 [WJR37687.1]
GT4
  LU662_026665 [WJR38920.1]
  LU662_024045 [WJR38428.1]
  LU662_001605 [WJR39747.1]
  LU662_026690 [WJR38925.1]
  LU662_007480 [WJR40847.1]
  LU662_004100 [WJR40209.1]
  LU662_013445 [WJR41950.1]
  LU662_007505 [WJR40852.1]
  LU662_007485 [WJR40848.1]
GT5
  LU662_017955 (GlgA) [WJR37295.1]
GT9
  LU662_001595 (WaaF) [WJR39745.1]
  LU662_001600 (WaaC) [WJR39746.1]
GT19
  LU662_005785 (LpxB) [WJR40531.1]
GT26
  LU662_013455 [WJR42260.1]
GT28
  LU662_024395 (MurG) [WJR38498.1]
GT30
  LU662_026615 (WaaA) [WJR38910.1]
GT35
  LU662_027225 [WJR39027.1]
GT51
  LU662_025320 (MrcB) [WJR38665.1]
  LU662_027425 [WJR39063.1]
  LU662_027570 (MtgA) [WJR42354.1]
  LU662_002865 (PbpC) [WJR39981.1]
GT73
  LU662_013060 [WJR41875.1]
GT84+GH189+GH94
  LU662_012380 [WJR41747.1]
GT104
  LU662_007725 (EarP) [WJR40895.1]
GT119
  LU662_024400 (FtsW) [WJR42328.1]
GT121
  LU662_026655 [WJR38918.1]
GTnc
  LU662_019750 [WJR37635.1]
  LU662_026675 [WJR38922.1]
  LU662_026670 [WJR38921.1]
PL5
  LU662_024670 [WJR38545.1]
PL7
  LU662_015835 [WJR36911.1]
CE4
  LU662_019550 (PuuE) [WJR37596.1]
CE11
  LU662_024365 (LpxC) [WJR38492.1]
CBM48+GH13
  LU662_017995 (GlgB) [WJR37303.1]
  LU662_017980 (GlgX) [WJR37300.1]
  LU662_017960 (TreZ) [WJR37296.1]
CBM50
  LU662_001165 (LysM) [WJR39666.1]
  LU662_005870 [WJR40547.1]
  LU662_026480 [WJR38884.1]